Molybdopterin biosynthesis in Corynebacterium kutscheri

Class: Cofactor biosynthesis. Proteins placed by automatic annotation (unreviewed entries).

Member: molybdopterin molybdotransferase (EC 2.10.1.1). Genes: moeA2 (UL82_10530, A0A0F6R234), moeA1 (UL82_08360, A0A0F6TDQ4)
  adenylyl-molybdopterin + molybdate = Mo-molybdopterin + AMP + H(+) [RHEA:35047]
Member: GTP 3',8-cyclase (EC 4.1.99.22). Genes: moaA (UL82_10590, A0A0F6R1C9)
  GTP + AH2 + S-adenosyl-L-methionine = (8S)-3',8-cyclo-7,8-dihydroguanosine 5'-triphosphate + 5'-deoxyadenosine + L-methionine + A + H(+) [RHEA:49576]
Other members. Genes: UL82_10520 (A0A0F6R3D9), moaC (UL82_10525, A0A0F6TEP0)
